EMBL GEMs Youngiibacter fragilis 232 1: Murein Biosynthesis
Organism: Youngiibacter fragilis 232 1
4 reactions and 2 genes.
The model file names no subsystems; reactions are grouped by the subsystem or pathway that their identifiers have in BiGG, VMH, KEGG or MetaCyc, so a group may be only a fragment of its pathway.

reaction | equation | compartment | EC | gene rule | PMID
N-Acetylneuraminate pyruvate-lyase | N-Acetyl-D-mannosamine + H2O + Phosphoenolpyruvate → N-Acetylneuraminate + Phosphate | cytosol | 2.5.1.56 | - | -
Murein polymerizing transglycosylase | 2 Undecaprenyl-diphospho-N-acetylmuramoyl-(N-acetylglucosamine)-L-ala-D-glu-meso-2,6-diaminopimeloyl-D-ala-D-ala [cytosol] → 2 H+ [cytosol] + 2 Undecaprenyl diphosphate [cytosol] + Two linked disacharide pentapeptide murein units (uncrosslinked, middle of chain) [periplasm] | several | - | WP_052011738.1 | -
Murein crosslinking transpeptidase 1B:(A2pm->A2pm) (periplasm) | Two linked disacharide pentapeptide murein units (uncrosslinked, middle of chain) → D-Alanyl-D-alanine + Two disacharide linked murein units, pentapeptide corsslinked tripeptide (A2pm->A2pm) (middle of chain) | periplasm | - | WP_023388830.1 | -
Murein L,D-carboxypeptidase (murein5px3p) (periplasm) | H2O + Two disacharide linked murein units, pentapeptide corsslinked tripeptide (A2pm->A2pm) (middle of chain) → D-Alanyl-D-alanine + Two disacharide linked murein units, tripeptide crosslinked tripeptide (A2pm->A2pm) (middle of chain) | periplasm | 3.4.17.13 | - | -

Genes: WP_023388830.1, WP_052011738.1